Cell wall organisation > pectin > homogalacturonan > biosynthesis > GAUT1:GAUT7 galacturonosyltransferase heterodimer
Amborella trichopoda, MapMan bin assignment (PLAZA 5.0)

Identifier: 21.3.1.1.1
Parent bin: Cell wall organisation > pectin > homogalacturonan > biosynthesis
Child terms with annotated genes: Cell wall organisation > pectin > homogalacturonan > biosynthesis > GAUT1:GAUT7 galacturonosyltransferase heterodimer > component GAUT1 (1); Cell wall organisation > pectin > homogalacturonan > biosynthesis > GAUT1:GAUT7 galacturonosyltransferase heterodimer > component GAUT7 (1)

Cell wall organisation > pectin > homogalacturonan > biosynthesis > GAUT1:GAUT7 galacturonosyltransferase heterodimer > component GAUT1 (1):
- ATR0661G010

Cell wall organisation > pectin > homogalacturonan > biosynthesis > GAUT1:GAUT7 galacturonosyltransferase heterodimer > component GAUT7 (1):
- ATR1127G145
